AMP biosynthesis via de novo pathway in Sulfurihydrogenibium azorense Az-Fu1

Class: Purine metabolism. Proteins placed by automatic annotation (unreviewed entries).

Sub-pathway: AMP from IMP
Step 1 of 2: adenylosuccinate synthase (EC 6.3.4.4). Genes: purA (SULAZ_0329, C1DT86)
  IMP + L-aspartate + GTP = N(6)-(1,2-dicarboxyethyl)-AMP + GDP + phosphate + 2 H(+) [RHEA:15753]
Step 2 of 2: adenylosuccinate lyase (EC 4.3.2.2). Genes: purB (SULAZ_1563, C1DWP0)
  (2S)-2-[5-amino-1-(5-phospho-beta-D-ribosyl)imidazole-4-carboxamido]succinate = 5-amino-1-(5-phospho-beta-D-ribosyl)imidazole-4-carboxamide + fumarate [RHEA:23920]
  N(6)-(1,2-dicarboxyethyl)-AMP = fumarate + AMP [RHEA:16853]
